A KEGG organism pathway
Organism: Methylocaldum marinum (Prokaryotes > Bacteria > other Gammaproteobacteria > Methylocaldum)
Projected from a reference pathway through KEGG orthologs, so not all of it need apply to this organism.

Interactions and regulation (reference wiring, genes placed by orthology):
  sS8_2380 [cheA] activates sS8_2382 [cheY], sS8_2379 [cheB]/sS8_4297 [cheB] and sS8_0642 [cheV] by phosphorylation.
  sS8_2379 [cheB]/sS8_4297 [cheB] activates and inhibits sS8_3938 [mcp] and sS8_2762 [aer] by demethylation.
  sS8_2762 [aer] activates the complex of sS8_2371 [cheW] + sS8_2380 [cheA].
  sS8_3938 [mcp] activates the complex of sS8_2371 [cheW] + sS8_2380 [cheA].
  sS8_2382 [cheY] acts indirectly on the complex of sS8_2392 [fliN] + sS8_2393 [fliM] + sS8_0957 [fliG].
  The complex of sS8_2392 [fliN] + sS8_2393 [fliM] + sS8_0957 [fliG] acts indirectly on sS8_2378 [motA].
  sS8_0641 [cheR] activates and inhibits sS8_3938 [mcp] and sS8_2762 [aer] by methylation.
  sS8_2381 [cheZ] inhibits sS8_2382 [cheY] by dephosphorylation.
  sS8_2392 [fliN] inhibits sS8_2382 [cheY] by dephosphorylation.

Genes:
  sS8_0641: chemotaxis protein methyltransferase [K00575; EC 2.1.1.80]
  sS8_0957: flagellar motor switch protein FliG [K02410]
  sS8_2393: flagellar motor switch protein FliM [K02416]
  sS8_2392: flagellar motor switch protein FliN [K02417]
  sS8_2378: MotA/TolQ/ExbB proton channel [K02556]
  sS8_3938: methyl-accepting chemotaxis protein [K03406]
  sS8_2380: two-component system, chemotaxis family, sensor kinase CheA [K03407; EC 2.7.13.3]
  sS8_2371: purine-binding chemotaxis protein CheW [K03408]
  sS8_2379: chemotaxis response regulator protein-glutamate methylesterase [K03412; EC 3.1.1.61, 3.5.1.44]
  sS8_4297: CheB methylesterase [K03412; EC 3.1.1.61, 3.5.1.44]
  sS8_2382: two-component system, chemotaxis family, chemotaxis protein CheY [K03413]
  sS8_2381: chemotaxis protein CheZ [K03414]
  sS8_0642: two-component system, chemotaxis family, chemotaxis protein CheV [K03415]
  sS8_2762: aerotaxis receptor [K03776]

This pathway is Bacterial chemotaxis - Methylocaldum marinum.
KEGG pathway mmai02030
Class: Cellular Processes > Cell motility

Chemotaxis is the process by which cells sense chemical gradients in their environment and then move towards more favorable conditions. In chemotaxis, events at the receptors control autophosphorylation of the CheA histidine kinase, and the phosphohistidine is the substrate for the response regulator CheY, which catalyzes the transfer of the phosphoryl group to a conserved aspartate. The resulting CheY-P can interact with the switch mechanism in the motor. This interaction causes a change in behavior, such as in direction or speed of rotation of flagella.
